Quorum sensing - Celeribacter marinus
KEGG pathway cmar02024
Organism: Celeribacter marinus (Prokaryotes > Bacteria > Alphaproteobacteria > Celeribacter)
Derived from the reference map by orthology, which does not show that the pathway is active here.
Class: Cellular Processes > Cellular community - prokaryotes

Interactions and regulation (reference wiring, genes placed by orthology):
- IMCC12053_3004 [raiI] is linked to IMCC12053_3005 [raiR] via N-Hexanoyl-L-homoserine lactone/N-Heptanoylhomoserine lactone/N-Octanoyl-L-homoserine lactone.
- IMCC12053_3005 [raiR] induces expression of IMCC12053_3004 [raiI].

Genes:
- IMCC12053_589: RNA-binding protein Hfq [K03666]
- IMCC12053_2149: anthranilate synthase, aminase component [K01657; EC 4.1.3.27]
- IMCC12053_719: Anthranilate synthase, amidotransferase component [K01658; EC 4.1.3.27]
- IMCC12053_472: 2-keto-3-deoxy-D-arabino-heptulosonate-7-phosphate synthase II [K01626; EC 2.5.1.54]
- IMCC12053_3061: DNA-binding HTH domain-containing protein [K07782]
- IMCC12053_3004: autoinducer synthesis protein raiI [K20249; EC 2.3.1.184]
- IMCC12053_3005: transcriptional activator protein raiR [K25873]
- IMCC12053_2305: oligopeptide ABC transporter, periplasmic oligopeptide-binding protein OppA [K02055]
- IMCC12053_2303: putrescine transport system permease protein potI [K02053]
- IMCC12053_2304: ABC transporter permease protein [K02054]
- IMCC12053_2306: ABC transporter ATP-binding protein [K02052]
- IMCC12053_2170: branched-chain amino acid ABC transporter, periplasmic substrate-binding protein [K01999]
- IMCC12053_2582: benzoate transport, extracellular ligand-binding receptor [K01999]
- IMCC12053_473: branched-chain amino acid ABC transporter, amino acid-binding protein [K01999]
- IMCC12053_2171: putative ABC transporter subunit [K01997]
- IMCC12053_476: high-affinity branched-chain amino acid transport system permease protein LivH [K01997]
- IMCC12053_477: branched-chain amino acid transport system permease protein LivM [K01998]
- IMCC12053_2173: ABC-type branched-chain amino acid transport system, ATPase component [K01995]
- IMCC12053_474: branched-chain amino acid transport ATP-binding protein LivG [K01995]
- IMCC12053_2174: branched-chain amino acid ABC transporter, ATP-binding protein [K01996]
- IMCC12053_475: branched-chain amino acid transport ATP-binding protein LivF [K01996]
- IMCC12053_1361: zinc uptake regulation protein ZUR [K09823]
- IMCC12053_1917: 3,4-dihydroxy-2-butanone 4-phosphate synthase / GTP cyclohydrolase II [K01497; EC 3.5.4.25]
- IMCC12053_890: Diaminohydroxyphosphoribosylaminopyrimidine deaminase [K11752; EC 3.5.4.26, 1.1.1.193]
- IMCC12053_415: ABC transporter, periplasmic substrate-binding protein [K02035]
- IMCC12053_3048: inner membrane protein translocase component YidC, long form [K03217]
- IMCC12053_700: protein-export membrane protein SecD [K12257]
- IMCC12053_1495: preprotein translocase subunit SecE [K03073]
- IMCC12053_2504: preprotein translocase subunit SecG [K03075]
- IMCC12053_3067: preprotein translocase secY subunit [K03076]
- IMCC12053_701: preprotein translocase subunit YajC [K03210]
- IMCC12053_1815: protein export cytoplasm protein SecA ATPase RNA helicase [K03070; EC 7.4.2.8]
- IMCC12053_2484: signal recognition particle receptor protein FtsY (alpha subunit) [K03110]
- IMCC12053_1767: Protein export cytoplasm chaperone protein [K03071]
- IMCC12053_1197: signal recognition particle, subunit Ffh SRP54 [K03106; EC 3.6.5.4]
